Organism: Candidatus Chloroploca asiatica. Proteins placed by automatic annotation (unreviewed entries).

Sub-pathway: L-homoserine from L-aspartate
Step 1 of 3: aspartate kinase (EC 2.7.2.4). Genes: A9Q02_09570 (A0A2H3KY15)
  L-aspartate + ATP = 4-phospho-L-aspartate + ADP [RHEA:23776]
Step 3 of 3: homoserine dehydrogenase (EC 1.1.1.3). Genes: A9Q02_03475 (A0A2H3KJN9)
  L-homoserine + NAD(+) = L-aspartate 4-semialdehyde + NADH + H(+) [RHEA:15757]
  L-homoserine + NADP(+) = L-aspartate 4-semialdehyde + NADPH + H(+) [RHEA:15761]

Sub-pathway: L-methionine from L-homocysteine (MetH route)
Step 1 of 1: methionine synthase (EC 2.1.1.13). Genes: A9Q02_20075 (A0A2H3KGL1)
  (6S)-5-methyl-5,6,7,8-tetrahydrofolate + L-homocysteine = (6S)-5,6,7,8-tetrahydrofolate + L-methionine [RHEA:11172]

Sub-pathway: O-acetyl-L-homoserine from L-homoserine
Step 1 of 1: homoserine O-acetyltransferase (EC 2.3.1.31). Genes: metXA (A9Q02_01220, A0A2H3KQU0)
  L-homoserine + acetyl-CoA = O-acetyl-L-homoserine + CoA [RHEA:13701]

Pathway: L-methionine biosynthesis via de novo pathway (amino-acid biosynthesis) in Candidatus Chloroploca asiatica.
